Prephenate biosynthesis in Vibrio proteolyticus NBRC 13287

Class: Metabolic intermediate biosynthesis. Proteins placed by automatic annotation (unreviewed entries).

Sub-pathway: prephenate from chorismate
Step 1 of 1: chorismate mutase (EC 5.4.99.5); prephenate dehydrogenase (EC 1.3.1.12). Genes: tyrA (VPR01S_09_00160, U3A2R7)
  chorismate = prephenate [RHEA:13897]
  prephenate + NAD(+) = 3-(4-hydroxyphenyl)pyruvate + CO2 + NADH [RHEA:13869]
Step 1 of 1: chorismate mutase (EC 5.4.99.5); prephenate dehydratase (EC 4.2.1.51). Genes: pheA (VPR01S_09_00070, U3BLZ5)
  chorismate = prephenate [RHEA:13897]
  prephenate + H(+) = 3-phenylpyruvate + CO2 + H2O [RHEA:21648]
